Pathway: Arginine biosynthesis - Novosphingobium decolorationis
KEGG pathway ndr00220
Organism: Novosphingobium decolorationis (Prokaryotes > Bacteria > Alphaproteobacteria > Novosphingobium)
The steps and any description are KEGG's general ones. This genome's genes are matched to them by orthology.
Only part of this genome's gene assignments is listed here.
Class: Metabolism > Amino acid metabolism

Ornithine biosynthesis, glutamate => ornithine (module M00028, complete in this genome)
Step 1: L-Glutamate => N-Acetyl-L-glutamate. Acetyl-CoA + L-Glutamate <=> CoA + N-Acetyl-L-glutamate (R00259, EC 2.3.1.1). Catalysed by glutamate N-acetyltransferase / amino-acid N-acetyltransferase: argJ (HT578_04160).
Step 2: N-Acetyl-L-glutamate => N-Acetyl-L-glutamate 5-phosphate. ATP + N-Acetyl-L-glutamate <=> ADP + N-Acetyl-L-glutamate 5-phosphate (R02649, EC 2.7.2.8). Catalysed by acetylglutamate kinase: argB (HT578_16675).
Step 3: N-Acetyl-L-glutamate 5-phosphate => N-Acetyl-L-glutamate 5-semialdehyde. N-Acetyl-L-glutamate 5-semialdehyde + Orthophosphate + NADP+ <=> N-Acetyl-L-glutamate 5-phosphate + NADPH + H+ (R03443, EC 1.2.1.38). Catalysed by N-acetyl-gamma-glutamyl-phosphate reductase: argC (HT578_11350).
Step 4: N-Acetyl-L-glutamate 5-semialdehyde => N-Acetylornithine. N-Acetylornithine + 2-Oxoglutarate <=> N-Acetyl-L-glutamate 5-semialdehyde + L-Glutamate (R02283, EC 2.6.1.11). Catalysed by acetylornithine/N-succinyldiaminopimelate aminotransferase: HT578_15630.
Step 5: N-Acetylornithine => L-Ornithine. N-Acetylornithine + H2O <=> Acetate + L-Ornithine (R00669, EC 3.5.1.16). Catalysed by acetylornithine deacetylase: HT578_04650. Alternatively: N-Acetylornithine + L-Glutamate <=> L-Ornithine + N-Acetyl-L-glutamate (R02282, EC 2.3.1.35). Catalysed by glutamate N-acetyltransferase / amino-acid N-acetyltransferase: argJ.

Arginine biosynthesis, ornithine => arginine (module M00844, complete in this genome)
Step 1: Carbamoyl phosphate + L-Ornithine => L-Citrulline. Carbamoyl phosphate + L-Ornithine <=> Orthophosphate + L-Citrulline (R01398, EC 2.1.3.3). Catalysed by ornithine carbamoyltransferase: argF (HT578_15635).
Step 2: L-Citrulline + L-Aspartate => N-(L-Arginino)succinate. ATP + L-Citrulline + L-Aspartate <=> AMP + Diphosphate + N-(L-Arginino)succinate (R01954, EC 6.3.4.5). Catalysed by argininosuccinate synthase: HT578_06080.
Step 3: N-(L-Arginino)succinate => L-Arginine + Fumarate. N-(L-Arginino)succinate <=> Fumarate + L-Arginine (R01086, EC 4.3.2.1). Catalysed by argininosuccinate lyase: argH (HT578_11890).

Ornithine-ammonia cycle (module M00978, partly present)
Step 1: Ammonia => L-Glutamine. ATP + L-Glutamate + Ammonia <=> ADP + Orthophosphate + L-Glutamine (R00253, EC 6.3.1.2). Catalysed by glutamine synthetase: glnA (HT578_11340).
Step 2: L-Glutamine => Carbamoyl phosphate. 2 ATP + L-Glutamine + HCO3- + H2O <=> 2 ADP + Orthophosphate + L-Glutamate + Carbamoyl phosphate (R00575, EC 6.3.5.5). Catalysed by carbamoyl-phosphate synthase large subunit: carB (HT578_01180), HT578_04910, HT578_20300; carbamoyl-phosphate synthase small subunit: carA (HT578_01170).
Step 3: Carbamoyl phosphate => L-Citrulline. Reaction R01398 (argF), as in step 1 of module M00844.
Step 4: L-Citrulline => N-(L-Arginino)succinate. Reaction R01954 (HT578_06080), as in step 2 of module M00844.
Step 5: N-(L-Arginino)succinate => L-Arginine. Reaction R01086 (argH), as in step 3 of module M00844.
Step 6: L-Arginine => CO2 + Ammonia. Reaction R13308.

Further reactions
- N-Acetyl-L-citrulline => L-Citrulline. N-Acetyl-L-citrulline + H2O <=> Acetate + L-Citrulline (R09107, EC 3.5.1.16). Catalysed by acetylornithine deacetylase: HT578_04650.
- L-Glutamate <=> Ammonia. L-Glutamate + NAD+ + H2O <=> 2-Oxoglutarate + Ammonia + NADH + H+ (R00243, EC 1.4.1.2). Catalysed by glutamate dehydrogenase: HT578_07915.
- L-Glutamine => Ammonia. L-Glutamine + H2O <=> L-Glutamate + Ammonia (R00256, EC 3.5.1.2, 6.3.5.5). Catalysed by glutaminase: HT578_20840; carbamoyl-phosphate synthase large subunit: carB, HT578_04910, HT578_20300; carbamoyl-phosphate synthase small subunit: carA; phosphoribosylformylglycinamidine synthase subunit PurQ / glutaminase: purQ (HT578_20130).
- Urea <=> Urea-1-carboxylate. ATP + Urea + HCO3- <=> ADP + Orthophosphate + Urea-1-carboxylate (R00774, EC 6.3.4.6). Catalysed by urea/guanidine carboxylase: uca (HT578_09920).
- Urea-1-carboxylate => CO2. Urea-1-carboxylate + H2O <=> 2 CO2 + 2 Ammonia (R00005, EC 3.5.1.54). Catalysed by allophanate hydrolase: atzF (HT578_09925).
- 2-Oxoglutarate => L-Glutamate. L-Aspartate + 2-Oxoglutarate <=> Oxaloacetate + L-Glutamate (R00355, EC 2.6.1.1). Catalysed by aspartate aminotransferase: HT578_15840.

Modules complete in this genome
- Ornithine biosynthesis, glutamate => ornithine (M00028)
- Arginine biosynthesis, ornithine => arginine (M00844)
